Organism: Pseudomonas savastanoi pv. phaseolicola 1448A. Proteins placed by automatic annotation (unreviewed entries).

Other members. Genes: lspA (PSPPH_0722, Q48NK5)

Pathway: lipoprotein biosynthesis (signal peptide cleavage) (protein modification) in Pseudomonas savastanoi pv. phaseolicola 1448A.
